L-lysine degradation via saccharopine pathway in Thioclava pacifica DSM 10166

Class: Amino-acid degradation. Proteins placed by automatic annotation (unreviewed entries).

Sub-pathway: glutaryl-CoA from L-lysine
Step 6 of 6: dihydrolipoyllysine-residue succinyltransferase (EC 2.3.1.61). Genes: TP2_09050 (A0A074JUQ6)
  N(6)-[(R)-dihydrolipoyl]-L-lysyl-[protein] + succinyl-CoA = N(6)-[(R)-S(8)-succinyldihydrolipoyl]-L-lysyl-[protein] + CoA [RHEA:15213]
